Sucrose biosynthesis in Ginkgo biloba

Class: Glycan biosynthesis. Proteins placed by automatic annotation (unreviewed entries).

Sub-pathway: sucrose from D-fructose 6-phosphate and UDP-alpha-D-glucose
Step 2 of 2: sucrose-phosphate phosphatase (EC 3.1.3.24). Genes: Q2XP31
  sucrose 6(F)-phosphate + H2O = sucrose + phosphate [RHEA:19289]
